A KEGG organism pathway
Organism: Sulfitobacter pontiacus (Prokaryotes > Bacteria > Alphaproteobacteria > Sulfitobacter)
The steps and any description are KEGG's general ones. This genome's genes are matched to them by orthology.
Only part of this genome's gene assignments is listed here.

[Reactions]
  di-trans,poly-cis-Undecaprenyl diphosphate => di-trans,poly-cis-Undecaprenyl phosphate. di-trans,poly-cis-Undecaprenyl diphosphate + H2O <=> di-trans,poly-cis-Undecaprenyl phosphate + Orthophosphate (R05627, EC 3.6.1.27). Catalysed by undecaprenyl-diphosphatase: G6548_02520.

This pathway is Teichoic acid biosynthesis - Sulfitobacter pontiacus.
KEGG pathway spot00552
Class: Metabolism > Glycan biosynthesis and metabolism
